Organism: Pyrus bretschneideri
Source: PlantRegMap
Method: promoter scan with the factor's binding motif, no further support

Genes with the motif in their promoter (115):
Pbr000029.1, Pbr000227.1, Pbr000276.2, Pbr000806.1, Pbr000976.1, Pbr001396.1, Pbr002511.1, Pbr002567.1, Pbr003024.1, Pbr003059.1, Pbr003312.1, Pbr003975.1, Pbr004258.1, Pbr004514.1, Pbr004604.1, Pbr004891.1, Pbr005320.2, Pbr005341.1, Pbr005562.1, Pbr006463.1, Pbr006471.1, Pbr006703.1, Pbr007271.1, Pbr007330.1, Pbr007414.1,
Pbr007673.1, Pbr007718.1, Pbr007832.1, Pbr008351.1, Pbr008588.1, Pbr009653.1, Pbr009867.2, Pbr009902.1, Pbr011269.1, Pbr011524.1, Pbr012267.1, Pbr012521.1, Pbr012790.1, Pbr013258.1, Pbr013403.1, Pbr013585.1, Pbr013766.1, Pbr014570.1, Pbr014591.1, Pbr014711.1, Pbr014900.1, Pbr015158.1, Pbr015997.1, Pbr016179.1, Pbr017501.1,
Pbr017854.1, Pbr018518.1, Pbr018750.1, Pbr019573.3, Pbr019678.1, Pbr019915.1, Pbr020146.2, Pbr020218.3, Pbr020293.1, Pbr021130.1, Pbr021383.1, Pbr022370.3, Pbr022380.1, Pbr022500.1, Pbr022700.1, Pbr023004.1, Pbr023683.1, Pbr024152.1, Pbr024349.1, Pbr027156.1, Pbr027347.1, Pbr028077.1, Pbr028215.1, Pbr028517.1, Pbr028713.1,
Pbr028914.1, Pbr029165.1, Pbr029177.1, Pbr029714.1, Pbr029808.1, Pbr030216.1, Pbr030258.1, Pbr030346.1, Pbr030777.1, Pbr030931.1, Pbr031040.1, Pbr031268.1, Pbr031739.1, Pbr032264.1, Pbr032282.1, Pbr033126.1, Pbr033736.1, Pbr034235.1, Pbr034657.1, Pbr034758.1, Pbr035637.1, Pbr035837.1, Pbr035838.1, Pbr036183.1, Pbr037052.1,
Pbr037331.1, Pbr038059.1, Pbr038992.1, Pbr039748.1, Pbr039787.1, Pbr039935.1, Pbr040336.1, Pbr040453.1, Pbr040484.1, Pbr042219.1, Pbr042657.1, Pbr042674.1, Pbr042700.1, Pbr042775.1, Pbr042892.1

Regulon: Pbr012651.1 targets
